CDP-diacylglycerol biosynthesis in Granulicella mallensis MP5ACTX8

Class: Phospholipid metabolism. Proteins placed by automatic annotation (unreviewed entries).

Sub-pathway: CDP-diacylglycerol from sn-glycerol 3-phosphate
Step 3 of 3: phosphatidate cytidylyltransferase (EC 2.7.7.41). Genes: AciX8_3852 (G8P1B8)
  a 1,2-diacyl-sn-glycero-3-phosphate + CTP + H(+) = a CDP-1,2-diacyl-sn-glycerol + diphosphate [RHEA:16229]
